Organism: Homo sapiens

Components:
1. SUSD3 (Sushi domain-containing protein 3, UniProt Q96L08)
2. CD207 (C-type lectin domain family 4 member K, UniProt Q9UJ71)

hu.MAP: huMAP3_00615.1
Evidence: machine learning method evidence used in automatic assertion (ECO:0008004)

Complex: Predicted complex CD207-SUSD3
Complex Portal accession: CPX-18856